A KEGG organism pathway
Organism: Candidate division WWE3 bacterium RAAC2_WWE3_1 (Prokaryotes > Bacteria > Bacteria incertae sedis > Bacteria candidate phyla)
The steps and any description are KEGG's general ones. This genome's genes are matched to them by orthology.

Reactions
UDP-glucose <=> UDP-glucuronate. UDP-glucose + H2O + 2 NAD+ <=> UDP-glucuronate + 2 NADH + 2 H+ (R00286, EC 1.1.1.22). Catalysed by UDPglucose 6-dehydrogenase: P147_WWE3C01G0085.
D-Glucose 1-phosphate => UDP-glucose. UTP + D-Glucose 1-phosphate <=> Diphosphate + UDP-glucose (R00289, EC 2.7.7.9). Catalysed by UTP--glucose-1-phosphate uridylyltransferase: galU (P147_WWE3C01G0392), P147_WWE3C01G0181.
D-Ribulose 5-phosphate <=> D-Xylulose 5-phosphate (R01529, EC 5.1.3.1). Catalysed by ribulose-phosphate 3-epimerase: P147_WWE3C01G0647.

Name of this pathway: Pentose and glucuronate interconversions - Candidate division WWE3 bacterium RAAC2_WWE3_1
KEGG pathway wwe00040
Class: Metabolism > Carbohydrate metabolism
